Protein biosynthesis > organelle machinery > mitochondrial ribosome > large ribosomal subunit proteome > component mtRPL33
Oryza brachyantha, MapMan bin assignment (PLAZA 5.0)

Identifier: 17.7.1.1.28
Parent bin: Protein biosynthesis > organelle machinery > mitochondrial ribosome > large ribosomal subunit proteome

Genes assigned to this bin (1):
- OB05G26450
